Organism: Arachis duranensis
Source: PlantRegMap
Method: promoter motif matches that lie in conserved elements or pass the FunTFBS conservation filter

Targets with a functional binding site (FunTFBS) (28):
Aradu.I2JCI, Aradu.RW9W8, Aradu.BNR06, Aradu.B0E28, Aradu.6Q7IR, Aradu.31VER, Aradu.HH6D7, Aradu.WB0C3, Aradu.UQR5P, Aradu.X7LBF, Aradu.4574I, Aradu.9L7NB, Aradu.3ZV3U, Aradu.P98IW, Aradu.JS1QQ, Aradu.TVJ0J, Aradu.85A6E, Aradu.FEQ9B, Aradu.X6LRW, Aradu.CL7XX, Aradu.M6HNT, Aradu.L251S, Aradu.M601R, Aradu.YV75B, Aradu.0D9UK,
Aradu.76V5M, Aradu.CZ128, Aradu.GR5W9

Targets with a motif in a conserved element (117):
Aradu.069GY, Aradu.06HG0, Aradu.0M3HI, Aradu.0NA24, Aradu.0Q24I, Aradu.0U9QL, Aradu.10YFJ, Aradu.19Q44, Aradu.29SDF, Aradu.2AU2Z, Aradu.31JVP, Aradu.36HDN, Aradu.39HJQ, Aradu.3N314, Aradu.3SM7F, Aradu.3Y26A, Aradu.3ZC2Z, Aradu.461RJ, Aradu.50KV3, Aradu.51E8U, Aradu.5U2F4, Aradu.67W6F, Aradu.6FP0C, Aradu.6L2YS, Aradu.6M57D,
Aradu.6WV5W, Aradu.6Y8G9, Aradu.7GJ2C, Aradu.7H178, Aradu.7NI0J, Aradu.7V4FP, Aradu.81MY4, Aradu.8247R, Aradu.8R1CN, Aradu.8Z7FL, Aradu.93CE1, Aradu.963L7, Aradu.9CV6N, Aradu.9G22P, Aradu.AH39E, Aradu.BG4DW, Aradu.C5GQ0, Aradu.C8AKW, Aradu.C8MJB, Aradu.CC25L, Aradu.CLL9W, Aradu.D0ZYM, Aradu.E9KZM, Aradu.F6BQP, Aradu.F8T1H,
Aradu.FL7HA, Aradu.GBX77, Aradu.GD6AN, Aradu.GHH13, Aradu.HN6FL, Aradu.I3FT0, Aradu.I3Y2E, Aradu.IFP6S, Aradu.IPN47, Aradu.J1AAV, Aradu.J1J6L, Aradu.J36YA, Aradu.JAD6J, Aradu.JE9HU, Aradu.JW3W0, Aradu.KM3QT, Aradu.LLG7Z, Aradu.LLV7T, Aradu.M1KTG, Aradu.M1TGK, Aradu.MD6LF, Aradu.MK9MK, Aradu.MMX98, Aradu.MN8D0, Aradu.N0TDF,
Aradu.N1NH0, Aradu.N8TLT, Aradu.NDR67, Aradu.NR3XC, Aradu.NZ9G2, Aradu.P00A1, Aradu.Q2VZ9, Aradu.Q3WZS, Aradu.Q9GV5, Aradu.QH692, Aradu.QS9NG, Aradu.QU90K, Aradu.R15F1, Aradu.R6IE1, Aradu.R72K7, Aradu.RAP3E, Aradu.RN0VD, Aradu.RW91L, Aradu.RZ9Z0, Aradu.S37LQ, Aradu.S581X, Aradu.SI8SV, Aradu.T9CQ4, Aradu.TA25T, Aradu.TG3N8,
Aradu.TSW1P, Aradu.V4UNF, Aradu.V8RP3, Aradu.VB21H, Aradu.VK3QU, Aradu.VS638, Aradu.VT3D5, Aradu.W9T72, Aradu.W9VCT, Aradu.WVC0W, Aradu.X8E8R, Aradu.X9V9T, Aradu.XX9XI, Aradu.Y8PPD, Aradu.Z12ET, Aradu.Z7Z26, Aradu.ZZ1DA

Regulon: Aradu.CST5R targets
